Pentose phosphate pathway - Arcobacter porcinus
KEGG pathway apoc00030
Organism: Arcobacter porcinus (Prokaryotes > Bacteria > Campylobacterota > Arcobacter)
Derived from the reference map by orthology, which does not show that the pathway is active here.
Class: Metabolism > Carbohydrate metabolism

The pentose phosphate pathway is a process of glucose turnover that produces NADPH as reducing equivalents and pentoses as essential parts of nucleotides. There are two different phases in the pathway. One is irreversible oxidative phase in which glucose-6P is converted to ribulose-5P by oxidative decarboxylation, and NADPH is generated. The other is reversible non-oxidative phase in which phosphorylated sugars are interconverted to generate xylulose-5P, ribulose-5P, and ribose-5P. Phosphoribosyl pyrophosphate (PRPP) formed from ribose-5P is an activated compound used in the biosynthesis of histidine and purine/pyrimidine nucleotides. This pathway map also shows the Entner-Doudoroff pathway where 6-P-gluconate is dehydrated and then cleaved into pyruvate and glyceraldehyde-3P.

Pentose phosphate pathway, non-oxidative phase, fructose-6P => ribose-5P (module M00007, complete in this genome)
1. D-Fructose 6-phosphate + D-Glyceraldehyde 3-phosphate <=> D-Erythrose 4-phosphate + D-Xylulose 5-phosphate (R01067, EC 2.2.1.1). Catalysed by transketolase: tkt (APORC_0209).
2. D-Erythrose 4-phosphate + D-Fructose 6-phosphate <=> Sedoheptulose 7-phosphate + D-Glyceraldehyde 3-phosphate. Sedoheptulose 7-phosphate + D-Glyceraldehyde 3-phosphate <=> D-Erythrose 4-phosphate + D-Fructose 6-phosphate (R08575, EC 2.2.1.2). Catalysed by transaldolase: tal (APORC_0246).
3. Sedoheptulose 7-phosphate + D-Glyceraldehyde 3-phosphate <=> D-Ribose 5-phosphate + D-Xylulose 5-phosphate (R01641, EC 2.2.1.1). Catalysed by transketolase: tkt.
4. D-Xylulose 5-phosphate <=> D-Ribulose 5-phosphate. D-Ribulose 5-phosphate <=> D-Xylulose 5-phosphate (R01529, EC 5.1.3.1). Catalysed by ribulose-phosphate 3-epimerase: rpe (APORC_1067).
5. D-Ribulose 5-phosphate <=> D-Ribose 5-phosphate. D-Ribose 5-phosphate <=> D-Ribulose 5-phosphate (R01056, EC 5.3.1.6). Catalysed by ribose 5-phosphate isomerase B: rpiB (APORC_0742).

Pentose phosphate pathway (Pentose phosphate cycle) (module M00004, partly present)
1. beta-D-Glucose 6-phosphate => D-Glucono-1,5-lactone 6-phosphate. Reaction R02736 or R10907. No gene is listed for this step.
2. D-Glucono-1,5-lactone 6-phosphate => 6-Phospho-D-gluconate. Reaction R02035. No gene is listed for this step.
3. 6-Phospho-D-gluconate => D-Ribulose 5-phosphate. Reaction R01528 or R10221. No gene is listed for this step.
4. D-Ribulose 5-phosphate <=> D-Xylulose 5-phosphate. Reaction R01529 (rpe), as in step 4 of module M00007.
5. From the product of step 3: D-Ribulose 5-phosphate <=> D-Ribose 5-phosphate. Reaction R01056 (rpiB), as in step 5 of module M00007.
6. D-Ribose 5-phosphate + D-Xylulose 5-phosphate <=> Sedoheptulose 7-phosphate + D-Glyceraldehyde 3-phosphate. Reaction R01641 (tkt), as in step 3 of module M00007.
7. Sedoheptulose 7-phosphate + D-Glyceraldehyde 3-phosphate <=> D-Erythrose 4-phosphate + D-Fructose 6-phosphate. Reaction R08575 (tal), as in step 2 of module M00007.
8. D-Erythrose 4-phosphate + D-Xylulose 5-phosphate <=> D-Fructose 6-phosphate + D-Glyceraldehyde 3-phosphate. Reaction R01067 (tkt), as in step 1 of module M00007.
9. D-Fructose 6-phosphate <=> alpha-D-Glucose 6-phosphate. alpha-D-Glucose 6-phosphate <=> D-Fructose 6-phosphate (R13199, EC 5.3.1.9). Catalysed by glucose-6-phosphate isomerase: pgi (APORC_0854).
10. alpha-D-Glucose 6-phosphate <=> beta-D-Glucose 6-phosphate (R02739, EC 5.3.1.9). Catalysed by glucose-6-phosphate isomerase: pgi.

Further reactions
D-Fructose 1,6-bisphosphate <=> D-Glyceraldehyde 3-phosphate. D-Fructose 1,6-bisphosphate <=> Glycerone phosphate + D-Glyceraldehyde 3-phosphate (R01068, EC 4.1.2.13). Catalysed by fructose-bisphosphate aldolase, class II: fbaA (APORC_1752).
D-Ribose 5-phosphate <=> 5-Phospho-alpha-D-ribose 1-diphosphate. ATP + D-Ribose 5-phosphate <=> AMP + 5-Phospho-alpha-D-ribose 1-diphosphate (R01049, EC 2.7.6.1). Catalysed by ribose-phosphate pyrophosphokinase: prs (APORC_0467).
D-Fructose 1,6-bisphosphate => D-Fructose 6-phosphate. D-Fructose 1,6-bisphosphate + H2O <=> D-Fructose 6-phosphate + Orthophosphate (R00762, EC 3.1.3.11). Catalysed by fructose-1,6-bisphosphatase I: fbp (APORC_1036).
alpha-D-Glucose 6-phosphate <=> beta-D-Fructose 6-phosphate (R02740, EC 5.3.1.9). Catalysed by glucose-6-phosphate isomerase: pgi.
alpha-D-Ribose 1-phosphate <=> D-Ribose 5-phosphate (R01057, EC 5.4.2.2). Catalysed by phosphomannomutase / phosphoglucomutase: APORC_0856.

Compounds on the reference map, across all species
Pyruvate; D-Glucose; D-Fructose 6-phosphate; D-Ribose 5-phosphate; D-Glyceraldehyde 3-phosphate; 5-Phospho-alpha-D-ribose 1-diphosphate; D-Ribose; 3-Phospho-D-glycerate; D-Glucono-1,5-lactone; D-Ribulose 5-phosphate; 2-Dehydro-3-deoxy-D-gluconate; beta-D-Glucose; D-Xylulose 5-phosphate; D-Gluconic acid; D-Glycerate; D-Erythrose 4-phosphate; 6-Phospho-D-gluconate; D-Fructose 1,6-bisphosphate; D-Glyceraldehyde; alpha-D-Ribose 1-phosphate; 2-Phospho-D-glycerate; alpha-D-Glucose 6-phosphate; 2-Deoxy-D-ribose 1-phosphate; 2-Deoxy-D-ribose 5-phosphate; D-Ribose 1,5-bisphosphate; beta-D-Glucose 6-phosphate; D-Ribulose 1,5-bisphosphate; 6-Phospho-2-dehydro-D-gluconate; D-Glucono-1,5-lactone 6-phosphate; Deoxyribose; Sedoheptulose; 2-Amino-2-deoxy-D-gluconate; 2-Dehydro-3-deoxy-6-phospho-D-gluconate; Sedoheptulose 7-phosphate; D-arabino-Hex-3-ulose 6-phosphate; 2-Keto-D-gluconic acid; D-Glucosaminate-6-phosphate

Modules complete in this genome
PRPP biosynthesis, ribose-5P => PRPP (M00005)
Pentose phosphate pathway, non-oxidative phase, fructose-6P => ribose-5P (M00007)

Related pathways
Glycolysis / Gluconeogenesis; Pentose and glucuronate interconversions; Galactose metabolism; Purine metabolism; Pyrimidine metabolism; Histidine metabolism; Glyoxylate and dicarboxylate metabolism; Vitamin B6 metabolism
